Organism: Selaginella moellendorffii
Source: MapMan bin assignment (PLAZA 5.0)

Genes assigned to this bin (2):
- SMO146G0221
- SMO116G0037

MapMan bin: Cell wall organisation > cutin and suberin > alkyl-hydrocinnamate biosynthesis > feruroyl-coenzyme A transferase
Identifier: 21.9.2.1
Parent bin: Cell wall organisation > cutin and suberin > alkyl-hydrocinnamate biosynthesis
